Pathway: Lipoic acid metabolism - Haloferax denitrificans MBLA0123
KEGG pathway hdr00785
Organism: Haloferax denitrificans MBLA0123
Derived from the reference map by orthology, which does not show that the pathway is active here.
Only part of this genome's gene assignments is listed here.
Class: Metabolism > Metabolism of cofactors and vitamins

[Reactions]
  Enzyme N6-(dihydrolipoyl)lysine <=> Enzyme N6-(lipoyl)lysine. Enzyme N6-(dihydrolipoyl)lysine + NAD+ <=> Enzyme N6-(lipoyl)lysine + NADH + H+ (R07618, EC 1.8.1.4). Catalysed by dihydrolipoyl dehydrogenase: lpdA (ACOZ39_13820).
  Dihydrolipoylprotein <=> Lipoylprotein. Dihydrolipoylprotein + NAD+ <=> Lipoylprotein + NADH + H+ (R03815, EC 1.8.1.4). Catalysed by dihydrolipoyl dehydrogenase: lpdA.
